Purine metabolism - Serpentinimonas maccroryi
KEGG pathway cbab00230
Organism: Serpentinimonas maccroryi (Prokaryotes > Bacteria > Betaproteobacteria > Serpentinimonas)
Projected from a reference pathway through KEGG orthologs, so not all of it need apply to this organism.
Class: Metabolism > Nucleotide metabolism

De novo purine biosynthesis, PRPP + glutamine => IMP (module M00048, complete in this genome)
Step 1: 5-Phospho-alpha-D-ribose 1-diphosphate + L-Glutamine => 5-Phosphoribosylamine. 5-Phosphoribosylamine + Diphosphate + L-Glutamate <=> L-Glutamine + 5-Phospho-alpha-D-ribose 1-diphosphate + H2O (R01072, EC 2.4.2.14). Catalysed by amidophosphoribosyltransferase: purF (SMCB_0525).
Step 2: 5-Phosphoribosylamine => 5'-Phosphoribosylglycinamide. ATP + 5-Phosphoribosylamine + Glycine <=> ADP + Orthophosphate + 5'-Phosphoribosylglycinamide (R04144, EC 6.3.4.13). Catalysed by phosphoribosylamine---glycine ligase: purD (SMCB_0579).
Step 3: 5'-Phosphoribosylglycinamide => 5'-Phosphoribosyl-N-formylglycinamide. 10-Formyltetrahydrofolate + 5'-Phosphoribosylglycinamide <=> Tetrahydrofolate + 5'-Phosphoribosyl-N-formylglycinamide (R04325, EC 2.1.2.2). Catalysed by phosphoribosylglycinamide formyltransferase 1: purN (SMCB_1742).
Step 4: 5'-Phosphoribosyl-N-formylglycinamide => 2-(Formamido)-N1-(5'-phosphoribosyl)acetamidine. ATP + 5'-Phosphoribosyl-N-formylglycinamide + L-Glutamine + H2O <=> ADP + Orthophosphate + 2-(Formamido)-N1-(5'-phosphoribosyl)acetamidine + L-Glutamate (R04463, EC 6.3.5.3). Catalysed by phosphoribosylformylglycinamidine synthase: purL (SMCB_0935).
Step 5: 2-(Formamido)-N1-(5'-phosphoribosyl)acetamidine => Aminoimidazole ribotide. ATP + 2-(Formamido)-N1-(5'-phosphoribosyl)acetamidine <=> ADP + Orthophosphate + Aminoimidazole ribotide (R04208, EC 6.3.3.1). Catalysed by phosphoribosylformylglycinamidine cyclo-ligase: purM (SMCB_1699).
Step 6: Aminoimidazole ribotide => 5-Carboxyamino-1-(5-phospho-D-ribosyl)imidazole. ATP + Aminoimidazole ribotide + HCO3- <=> ADP + Orthophosphate + 5-Carboxyamino-1-(5-phospho-D-ribosyl)imidazole (R07404, EC 6.3.4.18). Catalysed by 5-(carboxyamino)imidazole ribonucleotide synthase: SMCB_2246.
Step 7: 5-Carboxyamino-1-(5-phospho-D-ribosyl)imidazole <=> 1-(5-Phospho-D-ribosyl)-5-amino-4-imidazolecarboxylate (R07405, EC 5.4.99.18). Catalysed by 5-(carboxyamino)imidazole ribonucleotide mutase: purE (SMCB_2247).
Step 8: 1-(5-Phospho-D-ribosyl)-5-amino-4-imidazolecarboxylate <=> 1-(5'-Phosphoribosyl)-5-amino-4-(N-succinocarboxamide)-imidazole. ATP + 1-(5-Phospho-D-ribosyl)-5-amino-4-imidazolecarboxylate + L-Aspartate <=> ADP + Orthophosphate + 1-(5'-Phosphoribosyl)-5-amino-4-(N-succinocarboxamide)-imidazole (R04591, EC 6.3.2.6). Catalysed by phosphoribosylaminoimidazole-succinocarboxamide synthase: purC (SMCB_2252).
Step 9: 1-(5'-Phosphoribosyl)-5-amino-4-(N-succinocarboxamide)-imidazole <=> 1-(5'-Phosphoribosyl)-5-amino-4-imidazolecarboxamide. 1-(5'-Phosphoribosyl)-5-amino-4-(N-succinocarboxamide)-imidazole <=> Fumarate + 1-(5'-Phosphoribosyl)-5-amino-4-imidazolecarboxamide (R04559, EC 4.3.2.2). Catalysed by adenylosuccinate lyase: purB (SMCB_2004).
Step 10: 1-(5'-Phosphoribosyl)-5-amino-4-imidazolecarboxamide => 1-(5'-Phosphoribosyl)-5-formamido-4-imidazolecarboxamide. 10-Formyltetrahydrofolate + 1-(5'-Phosphoribosyl)-5-amino-4-imidazolecarboxamide <=> Tetrahydrofolate + 1-(5'-Phosphoribosyl)-5-formamido-4-imidazolecarboxamide (R04560, EC 2.1.2.3). Catalysed by phosphoribosylaminoimidazolecarboxamide formyltransferase / IMP cyclohydrolase: purH (SMCB_0965).
Step 11: 1-(5'-Phosphoribosyl)-5-formamido-4-imidazolecarboxamide <=> IMP. IMP + H2O <=> 1-(5'-Phosphoribosyl)-5-formamido-4-imidazolecarboxamide (R01127, EC 3.5.4.10). Catalysed by phosphoribosylaminoimidazolecarboxamide formyltransferase / IMP cyclohydrolase: purH.

Guanine ribonucleotide biosynthesis, IMP => GDP,GTP (module M00050, complete in this genome)
Step 1: IMP => Xanthosine 5'-phosphate. IMP + NAD+ + H2O <=> Xanthosine 5'-phosphate + NADH + H+ (R01130, EC 1.1.1.205). Catalysed by IMP dehydrogenase: guaB (SMCB_1006).
Step 2: Xanthosine 5'-phosphate => GMP. ATP + Xanthosine 5'-phosphate + Ammonia <=> AMP + Diphosphate + GMP (R01230, EC 6.3.5.2). Catalysed by GMP synthase (glutamine-hydrolysing): guaA (SMCB_1005). Alternatively: ATP + Xanthosine 5'-phosphate + L-Glutamine + H2O <=> AMP + Diphosphate + GMP + L-Glutamate (R01231, EC 6.3.5.2). Catalysed by GMP synthase (glutamine-hydrolysing): guaA.
Step 3: GMP <=> GDP. ATP + GMP <=> ADP + GDP (R00332, EC 2.7.4.8). Catalysed by guanylate kinase: gmk (SMCB_1190).
Step 4: GDP <=> GTP. ATP + GDP <=> ADP + GTP (R00330, EC 2.7.4.6). Catalysed by nucleoside-diphosphate kinase: ndk (SMCB_1407).

Adenine ribonucleotide biosynthesis, IMP => ADP,ATP (module M00049, complete in this genome)
Step 1: IMP => N6-(1,2-Dicarboxyethyl)-AMP. GTP + IMP + L-Aspartate <=> GDP + Orthophosphate + N6-(1,2-Dicarboxyethyl)-AMP (R01135, EC 6.3.4.4). Catalysed by adenylosuccinate synthase: purA (SMCB_1364).
Step 2: N6-(1,2-Dicarboxyethyl)-AMP => AMP. N6-(1,2-Dicarboxyethyl)-AMP <=> Fumarate + AMP (R01083, EC 4.3.2.2). Catalysed by adenylosuccinate lyase: purB.
Step 3: AMP <=> ADP. ATP + AMP <=> 2 ADP (R00127, EC 2.7.4.3). Catalysed by adenylate kinase: adk (SMCB_1018).
Step 4: ADP <=> ATP. ATP + NDP <=> ADP + Nucleoside triphosphate (R00331, EC 2.7.4.6). Catalysed by nucleoside-diphosphate kinase: ndk.

Deoxyribonucleotide biosynthesis, ADP/GDP/CDP/UDP => dATP/dGTP/dCTP/dUTP (module M00053, complete in this genome)
Step 1: ADP => dADP. dADP + Thioredoxin disulfide + H2O <=> Thioredoxin + ADP (R02017, EC 1.17.4.1). Catalysed by ribonucleoside-diphosphate reductase alpha chain: nrdA (SMCB_1543), SMCB_0085; ribonucleoside-diphosphate reductase beta chain: nrdB (SMCB_1544).
Step 2: dADP <=> dATP. ATP + dADP <=> ADP + dATP (R01137, EC 2.7.4.6). Catalysed by nucleoside-diphosphate kinase: ndk.
Step 3: New starting compound: GDP => dGDP. dGDP + Thioredoxin disulfide + H2O <=> GDP + Thioredoxin (R02019, EC 1.17.4.1). Catalysed by ribonucleoside-diphosphate reductase alpha chain: nrdA, SMCB_0085; ribonucleoside-diphosphate reductase beta chain: nrdB.
Step 4: dGDP <=> dGTP. ATP + dGDP <=> ADP + dGTP (R01857, EC 2.7.4.6). Catalysed by nucleoside-diphosphate kinase: ndk.
Step 5: New starting compound: CDP => dCDP. dCDP + Thioredoxin disulfide + H2O <=> Thioredoxin + CDP (R02024, EC 1.17.4.1). Catalysed by ribonucleoside-diphosphate reductase alpha chain: nrdA, SMCB_0085; ribonucleoside-diphosphate reductase beta chain: nrdB.
Step 6: dCDP => dCTP. ATP + dCDP <=> ADP + dCTP (R02326, EC 2.7.4.6). Catalysed by nucleoside-diphosphate kinase: ndk.
Step 7: New starting compound: UDP => dUDP. dUDP + Thioredoxin disulfide + H2O <=> Thioredoxin + UDP (R02018, EC 1.17.4.1). Catalysed by ribonucleoside-diphosphate reductase alpha chain: nrdA, SMCB_0085; ribonucleoside-diphosphate reductase beta chain: nrdB.
Step 8: dUDP => dUTP. ATP + dUDP <=> ADP + dUTP (R02331, EC 2.7.4.6). Catalysed by nucleoside-diphosphate kinase: ndk.

Adenine ribonucleotide degradation, AMP => Urate (module M00958, partly present)
Step 1: AMP => IMP. Reaction R00181. No gene is listed for this step.
Step 2: IMP => Inosine. IMP + H2O <=> Inosine + Orthophosphate (R01126, EC 3.1.3.5). Catalysed by 5'-nucleotidase: SMCB_1740; 5'/3'-nucleotidase: surE (SMCB_0747).
Step 3: From the substrate of step 1: AMP => Adenosine. AMP + H2O <=> Adenosine + Orthophosphate (R00183, EC 3.1.3.5). Catalysed by 5'-nucleotidase: SMCB_1740; 5'/3'-nucleotidase: surE.
Step 4: Adenosine => Inosine. Adenosine + H2O <=> Inosine + Ammonia (R01560, EC 3.5.4.4). Catalysed by purine-nucleoside/S-methyl-5'-thioadenosine phosphorylase / adenosine deaminase: SMCB_1458.
Step 5: Inosine <=> Hypoxanthine. Inosine + Orthophosphate <=> Hypoxanthine + alpha-D-Ribose 1-phosphate (R01863, EC 2.4.2.1). Catalysed by purine-nucleoside/S-methyl-5'-thioadenosine phosphorylase / adenosine deaminase: SMCB_1458; purine/pyrimidine-nucleoside phosphorylase: yaiE (SMCB_0521).
Step 6: Hypoxanthine => Xanthine. Reaction R01768 or R01769. No gene is listed for this step.
Step 7: Xanthine => Urate. Reaction R02103 or R02107. No gene is listed for this step.

Guanine ribonucleotide degradation, GMP => Urate (module M00959, partly present)
Step 1: GMP => Guanosine. GMP + H2O <=> Guanosine + Orthophosphate (R01227, EC 3.1.3.5). Catalysed by 5'-nucleotidase: SMCB_1740; 5'/3'-nucleotidase: surE.
Step 2: Guanosine <=> Guanine. Guanosine + Orthophosphate <=> Guanine + alpha-D-Ribose 1-phosphate (R02147, EC 2.4.2.1). Catalysed by purine-nucleoside/S-methyl-5'-thioadenosine phosphorylase / adenosine deaminase: SMCB_1458; purine/pyrimidine-nucleoside phosphorylase: yaiE.
Step 3: Guanine => Xanthine. Reaction R01676. No gene is listed for this step.
Step 4: Xanthine => Urate. Reaction R02103 or R02107. No gene is listed for this step.

Further reactions
* D-Ribose 5-phosphate => 5-Phospho-alpha-D-ribose 1-diphosphate. ATP + D-Ribose 5-phosphate <=> AMP + 5-Phospho-alpha-D-ribose 1-diphosphate (R01049, EC 2.7.6.1). Catalysed by ribose-phosphate pyrophosphokinase: SMCB_0878.
* 1-(5'-Phosphoribosyl)-5-amino-4-imidazolecarboxamide <=> 5-Amino-4-imidazolecarboxyamide. 1-(5'-Phosphoribosyl)-5-amino-4-imidazolecarboxamide + Diphosphate <=> 5-Amino-4-imidazolecarboxyamide + 5-Phospho-alpha-D-ribose 1-diphosphate (R04378, EC 2.4.2.7). Catalysed by adenine phosphoribosyltransferase: apt (SMCB_1812).
* AMP => Adenine. AMP + H2O <=> Adenine + D-Ribose 5-phosphate (R00182, EC 3.2.2.4). Catalysed by AMP nucleosidase: SMCB_0211.
* dAMP <=> dADP. ATP + dAMP <=> ADP + dADP (R01547, EC 2.7.4.3). Catalysed by adenylate kinase: adk.
* dAMP <=> Deoxyadenosine. dAMP + H2O <=> Deoxyadenosine + Orthophosphate (R02088, EC 3.1.3.5). Catalysed by 5'-nucleotidase: SMCB_1740; 5'/3'-nucleotidase: surE.
* AMP <=> Adenine. AMP + Diphosphate <=> Adenine + 5-Phospho-alpha-D-ribose 1-diphosphate (R00190, EC 2.4.2.7). Catalysed by adenine phosphoribosyltransferase: apt.
* Adenosine <=> AMP. ATP + Adenosine <=> ADP + AMP (R00185, EC 2.7.1.20). Catalysed by adenosine kinase: SMCB_1546.
* Adenosine <=> Adenine. Adenosine + Orthophosphate <=> Adenine + alpha-D-Ribose 1-phosphate (R01561, EC 2.4.2.1). Catalysed by purine-nucleoside/S-methyl-5'-thioadenosine phosphorylase / adenosine deaminase: SMCB_1458; purine/pyrimidine-nucleoside phosphorylase: yaiE.
* Xanthosine 5'-phosphate => Xanthosine. Xanthosine 5'-phosphate + H2O <=> Xanthosine + Orthophosphate (R02719, EC 3.1.3.5). Catalysed by 5'-nucleotidase: SMCB_1740; 5'/3'-nucleotidase: surE.
* Xanthosine <=> Xanthine. Xanthosine + Orthophosphate <=> Xanthine + alpha-D-Ribose 1-phosphate (R02297, EC 2.4.2.1). Catalysed by purine/pyrimidine-nucleoside phosphorylase: yaiE.
* P1,P4-Bis(5'-adenosyl)tetraphosphate => ADP. P1,P4-Bis(5'-adenosyl)tetraphosphate + H2O <=> 2 ADP (R00125, EC 3.6.1.41). Catalysed by bis(5'-nucleosyl)-tetraphosphatase (symmetrical): SMCB_1507.
* ATP => 3',5'-Cyclic AMP. ATP <=> 3',5'-Cyclic AMP + Diphosphate (R00089, EC 4.6.1.1). Catalysed by adenylate cyclase: SMCB_2288.
* 3',5'-Cyclic AMP => AMP. 3',5'-Cyclic AMP + H2O <=> AMP (R00191, EC 3.1.4.53). Catalysed by 3',5'-cyclic-AMP phosphodiesterase: SMCB_1953.
* dGTP => dGMP. dGTP + H2O <=> dGMP + Diphosphate (R01855, EC 3.6.1.-). Catalysed by XTP/dITP diphosphohydrolase: SMCB_1185.
* dGMP <=> Deoxyguanosine. dGMP + H2O <=> Deoxyguanosine + Orthophosphate (R01968, EC 3.1.3.5). Catalysed by 5'-nucleotidase: SMCB_1740; 5'/3'-nucleotidase: surE.
* dGMP <=> dGDP. ATP + dGMP <=> ADP + dGDP (R02090, EC 2.7.4.8). Catalysed by guanylate kinase: gmk.
* N6-Succino-2-amino-2'-deoxyadenylate => dZMP. N6-Succino-2-amino-2'-deoxyadenylate <=> dZMP + Fumarate (R12851, EC 4.3.2.2). Catalysed by adenylosuccinate lyase: purB.
* dZMP => dZDP. dZMP + ATP <=> dZDP + ADP (R12852, EC 2.7.4.8). Catalysed by guanylate kinase: gmk.
* dZDP => dZTP. dZDP + ATP <=> dZTP + ADP (R12853, EC 2.7.4.6). Catalysed by nucleoside-diphosphate kinase: ndk.
* dGTP => Deoxyguanosine. dGTP + H2O <=> Deoxyguanosine + Triphosphate (R01856, EC 3.1.5.1). Catalysed by dGTPase: SMCB_1880.
* GTP => Guanosine 3'-diphosphate 5'-triphosphate. ATP + GTP <=> AMP + Guanosine 3'-diphosphate 5'-triphosphate (R00429, EC 2.7.6.5). Catalysed by GTP pyrophosphokinase: SMCB_0421; GTP diphosphokinase / guanosine-3',5'-bis(diphosphate) 3'-diphosphatase: SMCB_1192.
* Guanosine 3'-diphosphate 5'-triphosphate <=> Guanosine 3',5'-bis(diphosphate). Guanosine 3'-diphosphate 5'-triphosphate + H2O <=> Guanosine 3',5'-bis(diphosphate) + Orthophosphate (R03409, EC 3.6.1.11, 3.6.1.40). Catalysed by exopolyphosphatase / guanosine-5'-triphosphate,3'-diphosphate pyrophosphatase: SMCB_1349.
* Guanosine 3',5'-bis(diphosphate) <=> GDP. Guanosine 3',5'-bis(diphosphate) + H2O <=> GDP + Diphosphate (R00336, EC 3.1.7.2). Catalysed by GTP diphosphokinase / guanosine-3',5'-bis(diphosphate) 3'-diphosphatase: SMCB_1192.
* GTP => 3',5'-Cyclic GMP. GTP <=> 3',5'-Cyclic GMP + Diphosphate (R00434, EC 4.6.1.1). Catalysed by adenylate cyclase: SMCB_2288.
* IDP <=> ITP. ATP + IDP <=> ADP + ITP (R00722, EC 2.7.4.6). Catalysed by nucleoside-diphosphate kinase: ndk.
* ITP => IMP. ITP + H2O <=> IMP + Diphosphate (R00720, EC 3.6.1.66). Catalysed by XTP/dITP diphosphohydrolase: SMCB_1185.
* XTP => Xanthosine 5'-phosphate. XTP + H2O <=> Xanthosine 5'-phosphate + Diphosphate (R02720, EC 3.6.1.66). Catalysed by XTP/dITP diphosphohydrolase: SMCB_1185.
* dIDP <=> dITP. ATP + dIDP <=> ADP + dITP (R03530, EC 2.7.4.6). Catalysed by nucleoside-diphosphate kinase: ndk.
* dITP => 2'-Deoxyinosine 5'-phosphate. dITP + H2O <=> 2'-Deoxyinosine 5'-phosphate + Diphosphate (R03531, EC 3.6.1.66). Catalysed by XTP/dITP diphosphohydrolase: SMCB_1185.
* 3'-AMP => Adenosine. 3'-AMP + H2O <=> Adenosine + Orthophosphate (R01562, EC 3.1.3.6). Catalysed by 5'/3'-nucleotidase: surE.
* Guanosine 3'-phosphate => Guanosine. Guanosine 3'-phosphate + H2O <=> Guanosine + Orthophosphate (R02148, EC 3.1.3.6). Catalysed by 5'/3'-nucleotidase: surE.
* Sulfate => Adenylyl sulfate. ATP + Sulfate <=> Diphosphate + Adenylyl sulfate (R00529, EC 2.7.7.4). Catalysed by sulfate adenylyltransferase subunit 1: SMCB_1073; sulfate adenylyltransferase subunit 2: cysD-1 (SMCB_1072).

Modules complete in this genome
* De novo purine biosynthesis, PRPP + glutamine => IMP (M00048)
* Adenine ribonucleotide biosynthesis, IMP => ADP,ATP (M00049)
* Guanine ribonucleotide biosynthesis, IMP => GDP,GTP (M00050)
* Deoxyribonucleotide biosynthesis, ADP/GDP/CDP/UDP => dATP/dGTP/dCTP/dUTP (M00053)
* PRPP biosynthesis, ribose-5P => PRPP (M00005)
